Glutamicibacter_sp__S1_bc1__testmultiplegenomes_RAST_fbamodel_SEED_model (TheMEMOLab/SalmonMicrobialGenomeAtlas_SMGA): Streptomycin biosynthesis
Organism: Glutamicibacter sp.
8 reactions and 15 genes.
The model file names no subsystems; reactions are grouped by the subsystem or pathway that their identifiers have in BiGG, VMH, KEGG or MetaCyc, so a group may be only a fragment of its pathway.

1. ATP:D-glucose 6-phosphotransferase (rxn00216_c0), EC 2.7.1.1, 2.7.1.2
   ATP + D-Glucose ⇌ ADP + H+ + D-glucose-6-phosphate  (cytosol_0)
   Genes: Glutamicibacter_sp._S1_bc1__testmultiplegenomes.RAST.CDS.1914

2. 1D-myo-inositol-3-phosphate lyase (isomerizing) (rxn05072_c0), EC 5.5.1.4
   D-glucose-6-phosphate ⇌ Inositol 3-phosphate  (cytosol_0)
   Genes: Glutamicibacter_sp._S1_bc1__testmultiplegenomes.RAST.CDS.1967

3. 1D myo Inositol 3 phosphate phosphohydrolase (rxn00883_c0), EC 3.1.3.25
   H2O + Inositol 3-phosphate → Phosphate + L-Inositol  (cytosol_0)
   Genes: Glutamicibacter_sp._S1_bc1__testmultiplegenomes.RAST.CDS.2578 or Glutamicibacter_sp._S1_bc1__testmultiplegenomes.RAST.CDS.2832

4. myo-Inositol:NAD+ 2-oxidoreductase (rxn00879_c0), EC 1.1.1.18
   NAD + L-Inositol ⇌ NADH + H+ + 2-Inosose  (cytosol_0)
   Genes: (Glutamicibacter_sp._S1_bc1__testmultiplegenomes.RAST.CDS.1909 or Glutamicibacter_sp._S1_bc1__testmultiplegenomes.RAST.CDS.1186 or Glutamicibacter_sp._S1_bc1__testmultiplegenomes.RAST.CDS.1908 or Glutamicibacter_sp._S1_bc1__testmultiplegenomes.RAST.CDS.1897 or Glutamicibacter_sp._S1_bc1__testmultiplegenomes.RAST.CDS.1901 or Glutamicibacter_sp._S1_bc1__testmultiplegenomes.RAST.CDS.1888 or Glutamicibacter_sp._S1_bc1__testmultiplegenomes.RAST.CDS.1893) or Glutamicibacter_sp._S1_bc1__testmultiplegenomes.RAST.CDS.1251 or (Glutamicibacter_sp._S1_bc1__testmultiplegenomes.RAST.CDS.1888 or Glutamicibacter_sp._S1_bc1__testmultiplegenomes.RAST.CDS.1893 or Glutamicibacter_sp._S1_bc1__testmultiplegenomes.RAST.CDS.1909 or Glutamicibacter_sp._S1_bc1__testmultiplegenomes.RAST.CDS.1186 or Glutamicibacter_sp._S1_bc1__testmultiplegenomes.RAST.CDS.1908 or Glutamicibacter_sp._S1_bc1__testmultiplegenomes.RAST.CDS.1897 or Glutamicibacter_sp._S1_bc1__testmultiplegenomes.RAST.CDS.1901)

5. dTTP:alpha-D-glucose-1-phosphate thymidylyltransferase (rxn01675_c0), EC 2.7.7.24
   Glucose-1-phosphate + TTP → PPi + dTDPglucose  (cytosol_0)
   Genes: Glutamicibacter_sp._S1_bc1__testmultiplegenomes.RAST.CDS.3510

6. dTDPglucose 4,6-hydro-lyase (rxn01997_c0), EC 4.2.1.46
   dTDPglucose → H2O + dTDP-4-oxo-6-deoxy-D-glucose  (cytosol_0)
   Genes: Glutamicibacter_sp._S1_bc1__testmultiplegenomes.RAST.CDS.3511

7. dTDP-4-dehydro-6-deoxy-D-glucose 3,5-epimerase (rxn02000_c0), EC 5.1.3.13
   dTDP-4-oxo-6-deoxy-D-glucose ⇌ dTDP-4-oxo-L-rhamnose  (cytosol_0)
   Genes: Glutamicibacter_sp._S1_bc1__testmultiplegenomes.RAST.CDS.3512

8. dTDP-6-deoxy-L-mannose:NADP+ 4-oxidoreductase (rxn02003_c0), EC 1.1.1.133
   NADP + dTDP-rhamnose ⇌ NADPH + H+ + dTDP-4-oxo-L-rhamnose  (cytosol_0)
   Genes: Glutamicibacter_sp._S1_bc1__testmultiplegenomes.RAST.CDS.3512

Genes: Glutamicibacter_sp._S1_bc1__testmultiplegenomes.RAST.CDS.1914, Glutamicibacter_sp._S1_bc1__testmultiplegenomes.RAST.CDS.3512, Glutamicibacter_sp._S1_bc1__testmultiplegenomes.RAST.CDS.3511, Glutamicibacter_sp._S1_bc1__testmultiplegenomes.RAST.CDS.1909, Glutamicibacter_sp._S1_bc1__testmultiplegenomes.RAST.CDS.1186, Glutamicibacter_sp._S1_bc1__testmultiplegenomes.RAST.CDS.1908, Glutamicibacter_sp._S1_bc1__testmultiplegenomes.RAST.CDS.1897, Glutamicibacter_sp._S1_bc1__testmultiplegenomes.RAST.CDS.1901, Glutamicibacter_sp._S1_bc1__testmultiplegenomes.RAST.CDS.1888, Glutamicibacter_sp._S1_bc1__testmultiplegenomes.RAST.CDS.1893, Glutamicibacter_sp._S1_bc1__testmultiplegenomes.RAST.CDS.1251, Glutamicibacter_sp._S1_bc1__testmultiplegenomes.RAST.CDS.3510, Glutamicibacter_sp._S1_bc1__testmultiplegenomes.RAST.CDS.2578, Glutamicibacter_sp._S1_bc1__testmultiplegenomes.RAST.CDS.2832, Glutamicibacter_sp._S1_bc1__testmultiplegenomes.RAST.CDS.1967